Peptidoglycan biosynthesis in Orrella marina

Class: Cell wall biogenesis. Proteins placed by automatic annotation (unreviewed entries).

Member: D-alanine--D-alanine ligase (EC 6.3.2.4). Genes: ddl (DBV39_11780, A0A2R4XPR0)
  2 D-alanine + ATP = D-alanyl-D-alanine + ADP + phosphate + H(+) [RHEA:11224]
Member: UDP-N-acetylmuramate dehydrogenase (EC 1.3.1.98). Genes: murB (DBV39_11160, A0A2R4XK69)
  UDP-N-acetyl-alpha-D-muramate + NADP(+) = UDP-N-acetyl-3-O-(1-carboxyvinyl)-alpha-D-glucosamine + NADPH + H(+) [RHEA:12248]
Member: UDP-N-acetylmuramoyl-L-alanine--D-glutamate ligase (EC 6.3.2.9). Genes: murD (DBV39_11800, A0A2R4XKE0)
  UDP-N-acetyl-alpha-D-muramoyl-L-alanine + D-glutamate + ATP = UDP-N-acetyl-alpha-D-muramoyl-L-alanyl-D-glutamate + ADP + phosphate + H(+) [RHEA:16429]
Member: UDP-N-acetylglucosamine 1-carboxyvinyltransferase (EC 2.5.1.7). Genes: murA (DBV39_15475, A0A2R4XM78)
  phosphoenolpyruvate + UDP-N-acetyl-alpha-D-glucosamine = UDP-N-acetyl-3-O-(1-carboxyvinyl)-alpha-D-glucosamine + phosphate [RHEA:18681]
Member: UDP-N-acetylmuramate--L-alanine ligase (EC 6.3.2.8). Genes: murC (DBV39_11785, A0A2R4XKC3)
  UDP-N-acetyl-alpha-D-muramate + L-alanine + ATP = UDP-N-acetyl-alpha-D-muramoyl-L-alanine + ADP + phosphate + H(+) [RHEA:23372]
Member: UDP-N-acetylmuramoyl-L-alanyl-D-glutamate--2,6-diaminopimelate ligase (EC 6.3.2.13); UDP-N-acetylmuramoyl-tripeptide--D-alanyl-D-alanine ligase (EC 6.3.2.10). Genes: murF (DBV39_11810, A0A2R4XKN3)
  UDP-N-acetyl-alpha-D-muramoyl-L-alanyl-D-glutamate + meso-2,6-diaminopimelate + ATP = UDP-N-acetyl-alpha-D-muramoyl-L-alanyl-gamma-D-glutamyl-meso-2,6-diaminopimelate + ADP + phosphate + H(+) [RHEA:23676]
  D-alanyl-D-alanine + UDP-N-acetyl-alpha-D-muramoyl-L-alanyl-gamma-D-glutamyl-meso-2,6-diaminopimelate + ATP = UDP-N-acetyl-alpha-D-muramoyl-L-alanyl-gamma-D-glutamyl-meso-2,6-diaminopimeloyl-D-alanyl-D-alanine + ADP + phosphate + H(+) [RHEA:28374]
Member: peptidoglycan glycosyltransferase (EC 2.4.99.28). Genes: DBV39_13955 (A0A2R4XLG5), mrdB (DBV39_16570, A0A2R4XMN9), mtgA (DBV39_07505, A0A2R4XPF9)
  [GlcNAc-(1->4)-Mur2Ac(oyl-L-Ala-gamma-D-Glu-L-Lys-D-Ala-D-Ala)](n)-di-trans,octa-cis-undecaprenyl diphosphate + beta-D-GlcNAc-(1->4)-Mur2Ac(oyl-L-Ala-gamma-D-Glu-L-Lys-D-Ala-D-Ala)-di-trans,octa-cis-undecaprenyl diphosphate = [GlcNAc-(1->4)-Mur2Ac(oyl-L-Ala-gamma-D-Glu-L-Lys-D-Ala-D-Ala)](n+1)-di-trans,octa-cis-undecaprenyl diphosphate + di-trans,octa-cis-undecaprenyl diphosphate + H(+) [RHEA:23708]
Member: phospho-N-acetylmuramoyl-pentapeptide-transferase (EC 2.7.8.13). Genes: mraY (DBV39_11805, A0A2R4XKG6)
  UDP-N-acetyl-alpha-D-muramoyl-L-alanyl-gamma-D-glutamyl-meso-2,6-diaminopimeloyl-D-alanyl-D-alanine + di-trans,octa-cis-undecaprenyl phosphate = di-trans,octa-cis-undecaprenyl diphospho-N-acetyl-alpha-D-muramoyl-L-alanyl-D-glutamyl-meso-2,6-diaminopimeloyl-D-alanyl-D-alanine + UMP [RHEA:28386]
Member: undecaprenyldiphospho-muramoylpentapeptide beta-N-acetylglucosaminyltransferase (EC 2.4.1.227). Genes: murG (DBV39_11790, A0A2R4XKF6)
  di-trans,octa-cis-undecaprenyl diphospho-N-acetyl-alpha-D-muramoyl-L-alanyl-D-glutamyl-meso-2,6-diaminopimeloyl-D-alanyl-D-alanine + UDP-N-acetyl-alpha-D-glucosamine = di-trans,octa-cis-undecaprenyl diphospho-[N-acetyl-alpha-D-glucosaminyl-(1->4)]-N-acetyl-alpha-D-muramoyl-L-alanyl-D-glutamyl-meso-2,6-diaminopimeloyl-D-alanyl-D-alanine + UDP + H(+) [RHEA:31227]
Other members. Genes: mviN (DBV39_06200, A0A2R4XHZ5), ftsI (DBV39_11815, A0A2R4XKG3), DBV39_13675 (A0A2R4XLA5), mrdA (DBV39_16565, A0A2R4XMP6), DBV39_18485 (A0A2R4XNN1)
